Wybutosine-tRNA(Phe) biosynthesis in Pomacea canaliculata

Class: tRNA modification. Proteins placed by automatic annotation (unreviewed entries).

Member: tRNA 4-demethylwyosine synthase (AdoMet-dependent) (EC 4.1.3.44). Genes: C0Q70_08376 (A0A2T7PHN4)
  N(1)-methylguanosine(37) in tRNA(Phe) + pyruvate + S-adenosyl-L-methionine = 4-demethylwyosine(37) in tRNA(Phe) + 5'-deoxyadenosine + L-methionine + CO2 + H2O [RHEA:36347]
Member: tRNA(Phe) [7-(3-amino-3-carboxypropyl)wyosine(37)-O]-methyltransferase (EC 2.1.1.290); tRNA(Phe) {7-[3-amino-3-(methoxycarbonyl)propyl]wyosine(37)-N}-methoxycarbonyltransferase (EC 2.3.1.231). Genes: C0Q70_09336 (A0A2T7P9H6)
  7-[(3S)-3-amino-3-carboxypropyl]wyosine(37) in tRNA(Phe) + S-adenosyl-L-methionine = 7-[(3S)-(3-amino-3-methoxycarbonyl)propyl]wyosine(37) in tRNA(Phe) + S-adenosyl-L-homocysteine [RHEA:36903]
  7-[(3S)-(3-amino-3-methoxycarbonyl)propyl]wyosine(37) in tRNA(Phe) + S-adenosyl-L-methionine + CO2 = wybutosine(37) in tRNA(Phe) + S-adenosyl-L-homocysteine + 2 H(+) [RHEA:37119]
